EMBL GEMs Cohaesibacter marisflavi CGMCC 1 9157: Vitamins and Cofactor Biosynthesis
Organism: Cohaesibacter marisflavi CGMCC 1 9157
4 reactions and 4 genes.
The model file names no subsystems; reactions are grouped by the subsystem or pathway that their identifiers have in BiGG, VMH, KEGG or MetaCyc, so a group may be only a fragment of its pathway.

- CoA + H2O → 2 H+ + Pantetheine 4'-phosphate + Adenosine 3',5'-bisphosphate in the cytosol. Acyl Carrier Protein Synthase (EC 3.6.1.-), encoded by WP_090073118.1.
- 2 S-Adenosyl-L-methionine + Coproporphyrinogen III + 2 NADPH + 2 Ferredoxin (oxidized form 4:2) → 2 CO2 + 2 5'-Deoxyadenosine + 2 H+ + 2 L-Methionine + 2 NADP+ + Protoporphyrinogen IX + 2 Ferredoxin (reduced form 4:2) in the cytosol. Oxygen Independent coproporphyrinogen-III oxidase, encoded by WP_090072687.1.
- 3 Menaquinone 8 + Protoporphyrinogen IX → 3 Menaquinol 8 + Protoporphyrin in the cytosol. Protoporphyrinogen oxidase (anaerobic, menaquinone), encoded by WP_090073381.1.
- D-4'-Phosphopantothenate + CTP + L-Cysteine → N-((R)-4-Phosphopantothenoyl)-L-cysteine + CDP + H+ + Phosphate in the cytosol. Phosphopantothenate-cysteine ligase (EC 6.3.2.5), encoded by WP_090072453.1.

Genes: WP_090073118.1, WP_090072687.1, WP_090072453.1, WP_090073381.1